A KEGG organism pathway
Organism: Bartonella grahamii (Prokaryotes > Bacteria > Alphaproteobacteria > Bartonella)
Genes are placed on KEGG's reference pathway by orthology. The organism may not use every step.

Reaction sequence 1:
1) (S)-Malate <=> Pyruvate + CO2. (S)-Malate + NADP+ <=> Pyruvate + CO2 + NADPH + H+ (R00216, EC 1.1.1.40). Catalysed by malate dehydrogenase (oxaloacetate-decarboxylating)(NADP+): maeB1 (Bgr_00990), maeB2 (Bgr_11560).
2) Pyruvate => Phosphoenolpyruvate. ATP + Pyruvate + Orthophosphate <=> AMP + Phosphoenolpyruvate + Diphosphate (R00206, EC 2.7.9.1). Catalysed by pyruvate, orthophosphate dikinase: ppdK (Bgr_04910).

Reaction sequence 2 (genes listed for only part of it):
1) CO2 + D-Ribulose 1,5-bisphosphate => 3-Phospho-D-glycerate. Reaction R00024. No gene is listed for this step.
2) 3-Phospho-D-glycerate => 3-Phospho-D-glyceroyl phosphate. ATP + 3-Phospho-D-glycerate <=> ADP + 3-Phospho-D-glyceroyl phosphate (R01512, EC 2.7.2.3). Catalysed by phosphoglycerate kinase: pgk (Bgr_18510).
3) 3-Phospho-D-glyceroyl phosphate => D-Glyceraldehyde 3-phosphate. D-Glyceraldehyde 3-phosphate + Orthophosphate + NAD+ <=> 3-Phospho-D-glyceroyl phosphate + NADH + H+ (R01061, EC 1.2.1.12). Catalysed by glyceraldehyde 3-phosphate dehydrogenase (phosphorylating): gap (Bgr_18520).
4) D-Glyceraldehyde 3-phosphate <=> Glycerone phosphate (R01015, EC 5.3.1.1). Catalysed by triosephosphate isomerase (TIM): tpiA (Bgr_06500).
5) D-Glyceraldehyde 3-phosphate + Glycerone phosphate => D-Fructose 1,6-bisphosphate. D-Fructose 1,6-bisphosphate <=> Glycerone phosphate + D-Glyceraldehyde 3-phosphate (R01068, EC 4.1.2.13). Catalysed by fructose-bisphosphate aldolase, class I: fbaB (Bgr_18500).
6) D-Fructose 1,6-bisphosphate => D-Fructose 6-phosphate. D-Fructose 1,6-bisphosphate + H2O <=> D-Fructose 6-phosphate + Orthophosphate (R00762, EC 3.1.3.11). Catalysed by fructose-1,6-bisphosphatase II / sedoheptulose-1,7-bisphosphatase: glpX (Bgr_12250).
7) D-Fructose 6-phosphate + D-Glyceraldehyde 3-phosphate <=> D-Erythrose 4-phosphate + D-Xylulose 5-phosphate (R01067, EC 2.2.1.1). Catalysed by transketolase: tktA (Bgr_18530).
8) D-Erythrose 4-phosphate + Glycerone phosphate => Sedoheptulose 1,7-bisphosphate. Sedoheptulose 1,7-bisphosphate <=> Glycerone phosphate + D-Erythrose 4-phosphate (R01829, EC 4.1.2.13). Catalysed by fructose-bisphosphate aldolase, class I: fbaB.
9) From the product of step 7: D-Erythrose 4-phosphate + D-Fructose 6-phosphate => Sedoheptulose 7-phosphate + D-Glyceraldehyde 3-phosphate. Sedoheptulose 7-phosphate + D-Glyceraldehyde 3-phosphate <=> D-Erythrose 4-phosphate + D-Fructose 6-phosphate (R08575, EC 2.2.1.2). Catalysed by transaldolase: talC (Bgr_18880).
10) From the product of step 8: Sedoheptulose 1,7-bisphosphate => Sedoheptulose 7-phosphate. Sedoheptulose 1,7-bisphosphate + H2O <=> Sedoheptulose 7-phosphate + Orthophosphate (R01845, EC 3.1.3.11, 3.1.3.37). Catalysed by fructose-1,6-bisphosphatase II / sedoheptulose-1,7-bisphosphatase: glpX.
11) Sedoheptulose 7-phosphate + D-Glyceraldehyde 3-phosphate <=> D-Ribose 5-phosphate + D-Xylulose 5-phosphate (R01641, EC 2.2.1.1). Catalysed by transketolase: tktA.
12) D-Ribose 5-phosphate <=> D-Ribulose 5-phosphate (R01056, EC 5.3.1.6). Catalysed by ribose 5-phosphate isomerase A: rpiA (Bgr_07260).
13) From the product of step 11: D-Xylulose 5-phosphate => D-Ribulose 5-phosphate. D-Ribulose 5-phosphate <=> D-Xylulose 5-phosphate (R01529, EC 5.1.3.1). Catalysed by ribulose-phosphate 3-epimerase: rpe (Bgr_11950).
14) D-Ribulose 5-phosphate => D-Ribulose 1,5-bisphosphate. Reaction R01523. No gene is listed for this step.

Further reactions:
- Oxaloacetate => (S)-Malate. (S)-Malate + NAD+ <=> Oxaloacetate + NADH + H+ (R00342, EC 1.1.1.37). Catalysed by malate dehydrogenase: mdh (Bgr_20150).

This pathway is Carbon fixation in photosynthetic organisms - Bartonella grahamii.
KEGG pathway bgr00710
Class: Metabolism > Energy metabolism

Modules complete in this genome:
- CAM (Crassulacean acid metabolism), light (M00169)
